Organism: Solanum tuberosum
Source: MapMan bin assignment (Mercator4 v7, UniTato)

Genes assigned to this bin (1):
- Soltu.DM.06G012380

MapMan bin: Cellular respiration > oxidative phosphorylation > cytochrome c reductase complex > assembly > assembly chaperone *(CBP3/UQCC1)
Identifier: 2.4.3.10.1
Parent bin: Cellular respiration > oxidative phosphorylation > cytochrome c reductase complex > assembly
